Organism: Medicago truncatula
Source: MapMan bin assignment (PLAZA 5.0)

Genes assigned to this bin (1):
- Medtr4g088500

MapMan bin: Multi-process regulation > Programmed Cell Death (PCD) system > PCD regulatory protein (NSL1)
Identifier: 27.2.12
Parent bin: Multi-process regulation > Programmed Cell Death (PCD) system
